# Gtf2f1
Organism: Rattus norvegicus (translated from human by orthology)
Identifier: Q6AY96
Protein name: General transcription factor IIF subunit 1

Regulation collected from pathway and interaction resources:
F7F6U3 activates Gtf2f1 [BioGRID, DIP, HINT, HPRD, IntAct, Lit-BM-17, SIGNOR, SPIKE, Wang; PMID 7827505, 7854423, 11183778, 27193682, 30415952, 31110295, 31467278, 33707221, 33795473, 33902107, 33958484, 36201575, 36424526, 37148879, 37398436, 38127763, 38604172, 8441635, 8662660, 9836642, 11278533, 16189514]
Taf1 activates Gtf2f1 [BioGRID, HINT, HPRD, PhosphoPoint, SPIKE, Wang; PMID 8625415, 15053879, 33958484, 7590250, 9482861, 9858607, 10428810, 9660973, 17145710]
Cdk9 (Cyclin-dependent kinase 9) activates Gtf2f1 [HINT, Wang; PMID 12591939, 30415952]
Gtf2f1 (General transcription factor IIF subunit 1) inhibits Gtf2f1 [HINT, PhosphoSite, SIGNOR, iPTMnet; PMID 11183778, 10428810]
Cdk2 acts on Gtf2f1 [HPRD, NetworKIN, PhosphoSite, iPTMnet, phosphoELM; PMID 17570479]
Signalling regulators without a cited paper, each activates Gtf2f1: A0A0G2JXM2, A6IBW0, A6JNT8, Actb, Arid1a, Ercc2, Gtf2h1, Gtf2h3, Nf1, Smarcc1, Smarcd1, Smarce1 [Wang]
A0A0G2JSI8 induces transcription of Gtf2f1 [ExTRI, JASPAR, RegNetwork, TRED, TRRUST, DoRothEA confidence A; PMID 12648523, 9238003]
Phosphorylation at Ser385 by Gtf2f1 [HPRD, PhosphoSite, RLIMS-P, SIGNOR, phosphoELM; PMID 10428810]
Phosphorylation at Thr389 by Gtf2f1 [HPRD, PhosphoSite, SIGNOR, phosphoELM; PMID 10428810]
Phosphorylation at Thr446 by Cdk2 [HPRD, PhosphoSite, phosphoELM]
Binding partners, no direction known: A0A0G2JSI8 [CancerCellMap, Cui2007, DIP, HINT, HPRD, NetPath, SPIKE, Wang; PMID 9238003, 20541699, 16713569]; A6IE88 [Cui2007, Wang]; A6IR94 [HINT, Wang; PMID 25492609, 7926747, 9159119]; A6J6G1 [Cui2007, Wang]; A6J9V4 [HINT, Wang; PMID 27193682, 31110295, 33707221]; A6JCV0 [HINT, Wang; PMID 27193682, 31110295, 33707221, 35271311]; A6JIQ4 [BioGRID, DIP, HINT, HPRD, Lit-BM-17; PMID 7854423, 8106390]; A6K5A1 [HPRD, SPIKE; PMID 11118325, 16189514]; A6KB14 [HPRD, SPIKE; PMID 9265625, 16189514]; Ctnnd1 [Cui2007, Wang]; Fez1 [HPRD, SPIKE; PMID 16169070]; Gtf2a1 [HPRD, Wang; PMID 11509574]; Gtf2b [DIP, HINT, HPRD, Lit-BM-17, SPIKE, Wang; PMID 11183778, 16878124, 31110295, 8662660, 9159119]; Gtf2e2 [HINT, HPRD; PMID 11113176, 9677423]; Myc [BioGRID, HINT, HPRD; PMID 8755740, 30415952]; Nras [Cui2007, Wang]; Pias2 [Cui2007, Wang]; Polr2f [HINT, Wang; PMID 26496610, 35271311]; Polr2g [HINT, Wang; PMID 26496610, 35271311]; Ptn [HPRD, SPIKE; PMID 16169070, 16713569]; Ube3a [Cui2007, Wang]